Thhalv10006075m.g targets (part 3 of 4)
Eutrema salsugineum, PlantRegMap

Method: promoter scan with the factor's binding motif, no further support

Genes with the motif in their promoter, continued:
Thhalv10014915m.g, Thhalv10014919m.g, Thhalv10014927m.g, Thhalv10014930m.g, Thhalv10014944m.g, Thhalv10014957m.g, Thhalv10014986m.g, Thhalv10014987m.g, Thhalv10014994m.g, Thhalv10014997m.g, Thhalv10014999m.g, Thhalv10015004m.g, Thhalv10015013m.g, Thhalv10015017m.g, Thhalv10015018m.g, Thhalv10015051m.g, Thhalv10015061m.g, Thhalv10015066m.g, Thhalv10015067m.g, Thhalv10015074m.g, Thhalv10015077m.g, Thhalv10015083m.g, Thhalv10015085m.g, Thhalv10015087m.g, Thhalv10015091m.g,
Thhalv10015099m.g, Thhalv10015102m.g, Thhalv10015113m.g, Thhalv10015115m.g, Thhalv10015117m.g, Thhalv10015120m.g, Thhalv10015122m.g, Thhalv10015129m.g, Thhalv10015153m.g, Thhalv10015163m.g, Thhalv10015176m.g, Thhalv10015185m.g, Thhalv10015202m.g, Thhalv10015210m.g, Thhalv10015221m.g, Thhalv10015226m.g, Thhalv10015229m.g, Thhalv10015233m.g, Thhalv10015240m.g, Thhalv10015245m.g, Thhalv10015249m.g, Thhalv10015257m.g, Thhalv10015258m.g, Thhalv10015273m.g, Thhalv10015279m.g,
Thhalv10015294m.g, Thhalv10015304m.g, Thhalv10015313m.g, Thhalv10015314m.g, Thhalv10015338m.g, Thhalv10015345m.g, Thhalv10015359m.g, Thhalv10015363m.g, Thhalv10015364m.g, Thhalv10015365m.g, Thhalv10015368m.g, Thhalv10015373m.g, Thhalv10015376m.g, Thhalv10015386m.g, Thhalv10015389m.g, Thhalv10015416m.g, Thhalv10015417m.g, Thhalv10015427m.g, Thhalv10015432m.g, Thhalv10015442m.g, Thhalv10015450m.g, Thhalv10015461m.g, Thhalv10015467m.g, Thhalv10015488m.g, Thhalv10015493m.g,
Thhalv10015514m.g, Thhalv10015516m.g, Thhalv10015520m.g, Thhalv10015532m.g, Thhalv10015535m.g, Thhalv10015536m.g, Thhalv10015537m.g, Thhalv10015542m.g, Thhalv10015544m.g, Thhalv10015576m.g, Thhalv10015582m.g, Thhalv10015587m.g, Thhalv10015589m.g, Thhalv10015596m.g, Thhalv10015597m.g, Thhalv10015598m.g, Thhalv10015617m.g, Thhalv10015623m.g, Thhalv10015626m.g, Thhalv10015627m.g, Thhalv10015629m.g, Thhalv10015632m.g, Thhalv10015635m.g, Thhalv10015640m.g, Thhalv10015642m.g,
Thhalv10015643m.g, Thhalv10015653m.g, Thhalv10015659m.g, Thhalv10015666m.g, Thhalv10015697m.g, Thhalv10015705m.g, Thhalv10015717m.g, Thhalv10015718m.g, Thhalv10015731m.g, Thhalv10015745m.g, Thhalv10015752m.g, Thhalv10015768m.g, Thhalv10015781m.g, Thhalv10015784m.g, Thhalv10015787m.g, Thhalv10015791m.g, Thhalv10015796m.g, Thhalv10015798m.g, Thhalv10015807m.g, Thhalv10015835m.g, Thhalv10015843m.g, Thhalv10015844m.g, Thhalv10015856m.g, Thhalv10015861m.g, Thhalv10015865m.g,
Thhalv10015870m.g, Thhalv10015871m.g, Thhalv10015877m.g, Thhalv10015879m.g, Thhalv10015891m.g, Thhalv10015894m.g, Thhalv10015895m.g, Thhalv10015899m.g, Thhalv10015905m.g, Thhalv10015911m.g, Thhalv10015912m.g, Thhalv10015917m.g, Thhalv10015919m.g, Thhalv10015930m.g, Thhalv10015933m.g, Thhalv10015941m.g, Thhalv10015947m.g, Thhalv10015949m.g, Thhalv10015960m.g, Thhalv10015966m.g, Thhalv10015971m.g, Thhalv10015975m.g, Thhalv10015997m.g, Thhalv10016012m.g, Thhalv10016020m.g,
Thhalv10016045m.g, Thhalv10016050m.g, Thhalv10016054m.g, Thhalv10016060m.g, Thhalv10016064m.g, Thhalv10016069m.g, Thhalv10016077m.g, Thhalv10016080m.g, Thhalv10016082m.g, Thhalv10016086m.g, Thhalv10016091m.g, Thhalv10016092m.g, Thhalv10016095m.g, Thhalv10016117m.g, Thhalv10016119m.g, Thhalv10016128m.g, Thhalv10016134m.g, Thhalv10016142m.g, Thhalv10016143m.g, Thhalv10016144m.g, Thhalv10016148m.g, Thhalv10016152m.g, Thhalv10016156m.g, Thhalv10016157m.g, Thhalv10016165m.g,
Thhalv10016174m.g, Thhalv10016181m.g, Thhalv10016183m.g, Thhalv10016195m.g, Thhalv10016200m.g, Thhalv10016206m.g, Thhalv10016208m.g, Thhalv10016210m.g, Thhalv10016214m.g, Thhalv10016216m.g, Thhalv10016218m.g, Thhalv10016221m.g, Thhalv10016226m.g, Thhalv10016237m.g, Thhalv10016239m.g, Thhalv10016241m.g, Thhalv10016243m.g, Thhalv10016249m.g, Thhalv10016252m.g, Thhalv10016254m.g, Thhalv10016257m.g, Thhalv10016264m.g, Thhalv10016268m.g, Thhalv10016271m.g, Thhalv10016276m.g,
Thhalv10016288m.g, Thhalv10016290m.g, Thhalv10016292m.g, Thhalv10016295m.g, Thhalv10016300m.g, Thhalv10016304m.g, Thhalv10016310m.g, Thhalv10016312m.g, Thhalv10016317m.g, Thhalv10016318m.g, Thhalv10016329m.g, Thhalv10016331m.g, Thhalv10016332m.g, Thhalv10016343m.g, Thhalv10016349m.g, Thhalv10016352m.g, Thhalv10016354m.g, Thhalv10016357m.g, Thhalv10016361m.g, Thhalv10016365m.g, Thhalv10016379m.g, Thhalv10016390m.g, Thhalv10016391m.g, Thhalv10016394m.g, Thhalv10016395m.g,
Thhalv10016409m.g, Thhalv10016416m.g, Thhalv10016417m.g, Thhalv10016430m.g, Thhalv10016432m.g, Thhalv10016433m.g, Thhalv10016438m.g, Thhalv10016441m.g, Thhalv10016442m.g, Thhalv10016459m.g, Thhalv10016471m.g, Thhalv10016472m.g, Thhalv10016479m.g, Thhalv10016490m.g, Thhalv10016492m.g, Thhalv10016494m.g, Thhalv10016497m.g, Thhalv10016512m.g, Thhalv10016513m.g, Thhalv10016514m.g, Thhalv10016518m.g, Thhalv10016539m.g, Thhalv10016548m.g, Thhalv10016551m.g, Thhalv10016556m.g,
Thhalv10016557m.g, Thhalv10016558m.g, Thhalv10016562m.g, Thhalv10016566m.g, Thhalv10016570m.g, Thhalv10016573m.g, Thhalv10016576m.g, Thhalv10016586m.g, Thhalv10016589m.g, Thhalv10016593m.g, Thhalv10016597m.g, Thhalv10016598m.g, Thhalv10016607m.g, Thhalv10016616m.g, Thhalv10016620m.g, Thhalv10016624m.g, Thhalv10016626m.g, Thhalv10016630m.g, Thhalv10016631m.g, Thhalv10016634m.g, Thhalv10016638m.g, Thhalv10016640m.g, Thhalv10016641m.g, Thhalv10016642m.g, Thhalv10016649m.g,
Thhalv10016651m.g, Thhalv10016663m.g, Thhalv10016667m.g, Thhalv10016668m.g, Thhalv10016678m.g, Thhalv10016679m.g, Thhalv10016680m.g, Thhalv10016686m.g, Thhalv10016701m.g, Thhalv10016714m.g, Thhalv10016719m.g, Thhalv10016723m.g, Thhalv10016725m.g, Thhalv10016735m.g, Thhalv10016741m.g, Thhalv10016746m.g, Thhalv10016747m.g, Thhalv10016749m.g, Thhalv10016773m.g, Thhalv10016774m.g, Thhalv10016780m.g, Thhalv10016795m.g, Thhalv10016802m.g, Thhalv10016804m.g, Thhalv10016805m.g,
Thhalv10016806m.g, Thhalv10016819m.g, Thhalv10016830m.g, Thhalv10016839m.g, Thhalv10016840m.g, Thhalv10016843m.g, Thhalv10016845m.g, Thhalv10016847m.g, Thhalv10016849m.g, Thhalv10016851m.g, Thhalv10016856m.g, Thhalv10016886m.g, Thhalv10016889m.g, Thhalv10016891m.g, Thhalv10016892m.g, Thhalv10016896m.g, Thhalv10016901m.g, Thhalv10016904m.g, Thhalv10016909m.g, Thhalv10016915m.g, Thhalv10016917m.g, Thhalv10016918m.g, Thhalv10016922m.g, Thhalv10016937m.g, Thhalv10016959m.g,
Thhalv10016961m.g, Thhalv10016982m.g, Thhalv10016986m.g, Thhalv10016989m.g, Thhalv10016997m.g, Thhalv10017003m.g, Thhalv10017005m.g, Thhalv10017009m.g, Thhalv10017012m.g, Thhalv10017030m.g, Thhalv10017031m.g, Thhalv10017032m.g, Thhalv10017039m.g, Thhalv10017040m.g, Thhalv10017047m.g, Thhalv10017051m.g, Thhalv10017056m.g, Thhalv10017059m.g, Thhalv10017065m.g, Thhalv10017067m.g, Thhalv10017068m.g, Thhalv10017069m.g, Thhalv10017075m.g, Thhalv10017080m.g, Thhalv10017084m.g,
Thhalv10017089m.g, Thhalv10017093m.g, Thhalv10017095m.g, Thhalv10017113m.g, Thhalv10017121m.g, Thhalv10017130m.g, Thhalv10017137m.g, Thhalv10017141m.g, Thhalv10017145m.g, Thhalv10017148m.g, Thhalv10017174m.g, Thhalv10017189m.g, Thhalv10017193m.g, Thhalv10017196m.g, Thhalv10017207m.g, Thhalv10017209m.g, Thhalv10017215m.g, Thhalv10017216m.g, Thhalv10017228m.g, Thhalv10017229m.g, Thhalv10017238m.g, Thhalv10017245m.g, Thhalv10017249m.g, Thhalv10017257m.g, Thhalv10017261m.g,
Thhalv10017262m.g, Thhalv10017275m.g, Thhalv10017279m.g, Thhalv10017280m.g, Thhalv10017284m.g, Thhalv10017289m.g, Thhalv10017291m.g, Thhalv10017320m.g, Thhalv10017323m.g, Thhalv10017324m.g, Thhalv10017328m.g, Thhalv10017335m.g, Thhalv10017336m.g, Thhalv10017338m.g, Thhalv10017341m.g, Thhalv10017344m.g, Thhalv10017351m.g, Thhalv10017359m.g, Thhalv10017369m.g, Thhalv10017370m.g, Thhalv10017374m.g, Thhalv10017378m.g, Thhalv10017382m.g, Thhalv10017388m.g, Thhalv10017392m.g,
Thhalv10017404m.g, Thhalv10017405m.g, Thhalv10017406m.g, Thhalv10017409m.g, Thhalv10017410m.g, Thhalv10017414m.g, Thhalv10017423m.g, Thhalv10017431m.g, Thhalv10017435m.g, Thhalv10017438m.g, Thhalv10017455m.g, Thhalv10017468m.g, Thhalv10017473m.g, Thhalv10017480m.g, Thhalv10017483m.g, Thhalv10017492m.g, Thhalv10017496m.g, Thhalv10017501m.g, Thhalv10017503m.g, Thhalv10017505m.g, Thhalv10017517m.g, Thhalv10017520m.g, Thhalv10017528m.g, Thhalv10017529m.g, Thhalv10017532m.g,
Thhalv10017534m.g, Thhalv10017542m.g, Thhalv10017546m.g, Thhalv10017547m.g, Thhalv10017553m.g, Thhalv10017559m.g, Thhalv10017560m.g, Thhalv10017562m.g, Thhalv10017566m.g, Thhalv10017570m.g, Thhalv10017578m.g, Thhalv10017580m.g, Thhalv10017588m.g, Thhalv10017592m.g, Thhalv10017593m.g, Thhalv10017600m.g, Thhalv10017607m.g, Thhalv10017609m.g, Thhalv10017612m.g, Thhalv10017615m.g, Thhalv10017617m.g, Thhalv10017619m.g, Thhalv10017623m.g, Thhalv10017624m.g, Thhalv10017631m.g,
Thhalv10017636m.g, Thhalv10017641m.g, Thhalv10017643m.g, Thhalv10017646m.g, Thhalv10017647m.g, Thhalv10017648m.g, Thhalv10017650m.g, Thhalv10017652m.g, Thhalv10017656m.g, Thhalv10017658m.g, Thhalv10017669m.g, Thhalv10017672m.g, Thhalv10017685m.g, Thhalv10017700m.g, Thhalv10017705m.g, Thhalv10017708m.g, Thhalv10017710m.g, Thhalv10017711m.g, Thhalv10017733m.g, Thhalv10017735m.g, Thhalv10017740m.g, Thhalv10017741m.g, Thhalv10017751m.g, Thhalv10017752m.g, Thhalv10017772m.g,
Thhalv10017777m.g, Thhalv10017780m.g, Thhalv10017789m.g, Thhalv10017790m.g, Thhalv10017798m.g, Thhalv10017809m.g, Thhalv10017811m.g, Thhalv10017812m.g, Thhalv10017817m.g, Thhalv10017820m.g, Thhalv10017822m.g, Thhalv10017824m.g, Thhalv10017827m.g, Thhalv10017831m.g, Thhalv10017837m.g, Thhalv10017846m.g, Thhalv10017869m.g, Thhalv10017882m.g, Thhalv10017887m.g, Thhalv10017889m.g, Thhalv10017921m.g, Thhalv10017924m.g, Thhalv10017925m.g, Thhalv10017929m.g, Thhalv10017937m.g,
Thhalv10017944m.g, Thhalv10017947m.g, Thhalv10017957m.g, Thhalv10017960m.g, Thhalv10017963m.g, Thhalv10017971m.g, Thhalv10017985m.g, Thhalv10017988m.g, Thhalv10018002m.g, Thhalv10018005m.g, Thhalv10018014m.g, Thhalv10018016m.g, Thhalv10018021m.g, Thhalv10018022m.g, Thhalv10018028m.g, Thhalv10018029m.g, Thhalv10018039m.g, Thhalv10018042m.g, Thhalv10018047m.g, Thhalv10018049m.g, Thhalv10018051m.g, Thhalv10018056m.g, Thhalv10018062m.g, Thhalv10018065m.g, Thhalv10018068m.g,
Thhalv10018069m.g, Thhalv10018076m.g, Thhalv10018080m.g, Thhalv10018085m.g, Thhalv10018090m.g, Thhalv10018091m.g, Thhalv10018105m.g, Thhalv10018106m.g, Thhalv10018108m.g, Thhalv10018109m.g, Thhalv10018113m.g, Thhalv10018114m.g, Thhalv10018116m.g, Thhalv10018117m.g, Thhalv10018136m.g, Thhalv10018138m.g, Thhalv10018141m.g, Thhalv10018151m.g, Thhalv10018152m.g, Thhalv10018161m.g, Thhalv10018162m.g, Thhalv10018163m.g, Thhalv10018166m.g, Thhalv10018172m.g, Thhalv10018174m.g,
Thhalv10018177m.g, Thhalv10018181m.g, Thhalv10018182m.g, Thhalv10018184m.g, Thhalv10018188m.g, Thhalv10018192m.g, Thhalv10018193m.g, Thhalv10018198m.g, Thhalv10018201m.g, Thhalv10018204m.g, Thhalv10018218m.g, Thhalv10018219m.g, Thhalv10018220m.g, Thhalv10018222m.g, Thhalv10018223m.g, Thhalv10018227m.g, Thhalv10018231m.g, Thhalv10018235m.g, Thhalv10018248m.g, Thhalv10018252m.g, Thhalv10018265m.g, Thhalv10018267m.g, Thhalv10018268m.g, Thhalv10018270m.g, Thhalv10018275m.g,
Thhalv10018277m.g, Thhalv10018278m.g, Thhalv10018309m.g, Thhalv10018311m.g, Thhalv10018312m.g, Thhalv10018319m.g, Thhalv10018320m.g, Thhalv10018322m.g, Thhalv10018335m.g, Thhalv10018337m.g, Thhalv10018347m.g, Thhalv10018354m.g, Thhalv10018355m.g, Thhalv10018362m.g, Thhalv10018365m.g, Thhalv10018373m.g, Thhalv10018375m.g, Thhalv10018379m.g, Thhalv10018382m.g, Thhalv10018387m.g, Thhalv10018389m.g, Thhalv10018394m.g, Thhalv10018400m.g, Thhalv10018401m.g, Thhalv10018439m.g,
Thhalv10018442m.g, Thhalv10018445m.g, Thhalv10018451m.g, Thhalv10018461m.g, Thhalv10018468m.g, Thhalv10018478m.g, Thhalv10018481m.g, Thhalv10018489m.g, Thhalv10018490m.g, Thhalv10018499m.g, Thhalv10018508m.g, Thhalv10018511m.g, Thhalv10018513m.g, Thhalv10018517m.g, Thhalv10018524m.g, Thhalv10018535m.g, Thhalv10018536m.g, Thhalv10018538m.g, Thhalv10018544m.g, Thhalv10018559m.g, Thhalv10018563m.g, Thhalv10018565m.g, Thhalv10018568m.g, Thhalv10018574m.g, Thhalv10018575m.g,
Thhalv10018582m.g, Thhalv10018584m.g, Thhalv10018589m.g, Thhalv10018607m.g, Thhalv10018610m.g, Thhalv10018611m.g, Thhalv10018619m.g, Thhalv10018629m.g, Thhalv10018633m.g, Thhalv10018636m.g, Thhalv10018637m.g, Thhalv10018639m.g, Thhalv10018644m.g, Thhalv10018645m.g, Thhalv10018647m.g, Thhalv10018648m.g, Thhalv10018656m.g, Thhalv10018666m.g, Thhalv10018679m.g, Thhalv10018685m.g, Thhalv10018687m.g, Thhalv10018689m.g, Thhalv10018690m.g, Thhalv10018691m.g, Thhalv10018693m.g,
Thhalv10018707m.g, Thhalv10018711m.g, Thhalv10018713m.g, Thhalv10018718m.g, Thhalv10018720m.g, Thhalv10018723m.g, Thhalv10018724m.g, Thhalv10018729m.g, Thhalv10018730m.g, Thhalv10018733m.g, Thhalv10018737m.g, Thhalv10018738m.g, Thhalv10018739m.g, Thhalv10018742m.g, Thhalv10018746m.g, Thhalv10018747m.g, Thhalv10018750m.g, Thhalv10018756m.g, Thhalv10018764m.g, Thhalv10018773m.g, Thhalv10018778m.g, Thhalv10018785m.g, Thhalv10018794m.g, Thhalv10018802m.g, Thhalv10018812m.g,
Thhalv10018814m.g, Thhalv10018816m.g, Thhalv10018825m.g, Thhalv10018837m.g, Thhalv10018838m.g, Thhalv10018847m.g, Thhalv10018859m.g, Thhalv10018864m.g, Thhalv10018867m.g, Thhalv10018869m.g, Thhalv10018874m.g, Thhalv10018887m.g, Thhalv10018896m.g, Thhalv10018908m.g, Thhalv10018914m.g, Thhalv10018919m.g, Thhalv10018932m.g, Thhalv10018941m.g, Thhalv10018943m.g, Thhalv10018950m.g, Thhalv10018953m.g, Thhalv10018962m.g, Thhalv10018976m.g, Thhalv10018979m.g, Thhalv10018983m.g,
Thhalv10018988m.g, Thhalv10019001m.g, Thhalv10019002m.g, Thhalv10019007m.g, Thhalv10019021m.g, Thhalv10019024m.g, Thhalv10019032m.g, Thhalv10019043m.g, Thhalv10019047m.g, Thhalv10019057m.g, Thhalv10019068m.g, Thhalv10019081m.g, Thhalv10019085m.g, Thhalv10019089m.g, Thhalv10019120m.g, Thhalv10019142m.g, Thhalv10019148m.g, Thhalv10019152m.g, Thhalv10019156m.g, Thhalv10019161m.g, Thhalv10019173m.g, Thhalv10019174m.g, Thhalv10019180m.g, Thhalv10019181m.g, Thhalv10019184m.g,
Thhalv10019189m.g, Thhalv10019205m.g, Thhalv10019206m.g, Thhalv10019222m.g, Thhalv10019231m.g, Thhalv10019236m.g, Thhalv10019245m.g, Thhalv10019250m.g, Thhalv10019268m.g, Thhalv10019269m.g, Thhalv10019276m.g, Thhalv10019282m.g, Thhalv10019294m.g, Thhalv10019299m.g, Thhalv10019301m.g, Thhalv10019305m.g, Thhalv10019313m.g, Thhalv10019322m.g, Thhalv10019325m.g, Thhalv10019327m.g, Thhalv10019329m.g, Thhalv10019344m.g, Thhalv10019345m.g, Thhalv10019348m.g, Thhalv10019352m.g,
Thhalv10019357m.g, Thhalv10019366m.g, Thhalv10019367m.g, Thhalv10019378m.g, Thhalv10019396m.g, Thhalv10019403m.g, Thhalv10019404m.g, Thhalv10019408m.g, Thhalv10019436m.g, Thhalv10019437m.g, Thhalv10019438m.g, Thhalv10019439m.g, Thhalv10019440m.g, Thhalv10019458m.g, Thhalv10019465m.g, Thhalv10019467m.g, Thhalv10019468m.g, Thhalv10019477m.g, Thhalv10019478m.g, Thhalv10019484m.g, Thhalv10019487m.g, Thhalv10019492m.g, Thhalv10019498m.g, Thhalv10019516m.g, Thhalv10019525m.g,
Thhalv10019528m.g, Thhalv10019531m.g, Thhalv10019533m.g, Thhalv10019539m.g, Thhalv10019540m.g, Thhalv10019542m.g, Thhalv10019547m.g, Thhalv10019550m.g, Thhalv10019554m.g, Thhalv10019556m.g, Thhalv10019572m.g, Thhalv10019574m.g, Thhalv10019578m.g, Thhalv10019580m.g, Thhalv10019588m.g, Thhalv10019593m.g, Thhalv10019608m.g, Thhalv10019617m.g, Thhalv10019620m.g, Thhalv10019631m.g, Thhalv10019632m.g, Thhalv10019655m.g, Thhalv10019659m.g, Thhalv10019665m.g, Thhalv10019666m.g,
Thhalv10019675m.g, Thhalv10019685m.g, Thhalv10019695m.g, Thhalv10019707m.g, Thhalv10019711m.g, Thhalv10019728m.g, Thhalv10019733m.g, Thhalv10019747m.g, Thhalv10019751m.g, Thhalv10019757m.g, Thhalv10019758m.g, Thhalv10019762m.g, Thhalv10019764m.g, Thhalv10019767m.g, Thhalv10019771m.g, Thhalv10019779m.g, Thhalv10019784m.g, Thhalv10019786m.g, Thhalv10019788m.g, Thhalv10019795m.g, Thhalv10019809m.g, Thhalv10019817m.g, Thhalv10019825m.g, Thhalv10019828m.g, Thhalv10019831m.g,
Thhalv10019833m.g, Thhalv10019847m.g, Thhalv10019857m.g, Thhalv10019866m.g, Thhalv10019870m.g, Thhalv10019871m.g, Thhalv10019873m.g, Thhalv10019875m.g, Thhalv10019877m.g, Thhalv10019886m.g, Thhalv10019896m.g, Thhalv10019900m.g, Thhalv10019901m.g, Thhalv10019903m.g, Thhalv10019912m.g, Thhalv10019928m.g, Thhalv10019942m.g, Thhalv10019952m.g, Thhalv10019953m.g, Thhalv10019958m.g, Thhalv10019961m.g, Thhalv10019971m.g, Thhalv10019976m.g, Thhalv10019978m.g, Thhalv10019987m.g,
Thhalv10019996m.g, Thhalv10019999m.g, Thhalv10020008m.g, Thhalv10020020m.g, Thhalv10020044m.g, Thhalv10020048m.g, Thhalv10020051m.g, Thhalv10020060m.g, Thhalv10020072m.g, Thhalv10020076m.g, Thhalv10020097m.g, Thhalv10020098m.g, Thhalv10020102m.g, Thhalv10020111m.g, Thhalv10020112m.g, Thhalv10020119m.g, Thhalv10020121m.g, Thhalv10020129m.g, Thhalv10020132m.g, Thhalv10020138m.g, Thhalv10020139m.g, Thhalv10020142m.g, Thhalv10020156m.g, Thhalv10020161m.g, Thhalv10020166m.g,
Thhalv10020167m.g, Thhalv10020171m.g, Thhalv10020176m.g, Thhalv10020179m.g, Thhalv10020182m.g, Thhalv10020189m.g, Thhalv10020191m.g, Thhalv10020195m.g, Thhalv10020199m.g, Thhalv10020201m.g, Thhalv10020206m.g, Thhalv10020208m.g, Thhalv10020213m.g, Thhalv10020216m.g, Thhalv10020236m.g, Thhalv10020245m.g, Thhalv10020246m.g, Thhalv10020248m.g, Thhalv10020249m.g, Thhalv10020262m.g, Thhalv10020270m.g, Thhalv10020276m.g, Thhalv10020277m.g, Thhalv10020281m.g, Thhalv10020287m.g,
Thhalv10020289m.g, Thhalv10020294m.g, Thhalv10020304m.g, Thhalv10020312m.g, Thhalv10020317m.g, Thhalv10020323m.g, Thhalv10020327m.g, Thhalv10020329m.g, Thhalv10020333m.g, Thhalv10020343m.g, Thhalv10020352m.g, Thhalv10020353m.g, Thhalv10020354m.g, Thhalv10020362m.g, Thhalv10020368m.g, Thhalv10020369m.g, Thhalv10020375m.g, Thhalv10020378m.g, Thhalv10020381m.g, Thhalv10020384m.g, Thhalv10020385m.g, Thhalv10020389m.g, Thhalv10020391m.g, Thhalv10020392m.g, Thhalv10020394m.g,
Thhalv10020405m.g, Thhalv10020422m.g, Thhalv10020429m.g, Thhalv10020431m.g, Thhalv10020440m.g, Thhalv10020445m.g, Thhalv10020448m.g, Thhalv10020451m.g, Thhalv10020469m.g, Thhalv10020474m.g, Thhalv10020486m.g, Thhalv10020489m.g, Thhalv10020490m.g, Thhalv10020513m.g, Thhalv10020518m.g, Thhalv10020534m.g, Thhalv10020542m.g, Thhalv10020547m.g, Thhalv10020550m.g, Thhalv10020554m.g, Thhalv10020557m.g, Thhalv10020560m.g, Thhalv10020561m.g, Thhalv10020563m.g, Thhalv10020573m.g,
Thhalv10020575m.g, Thhalv10020581m.g, Thhalv10020584m.g, Thhalv10020585m.g, Thhalv10020592m.g, Thhalv10020593m.g, Thhalv10020595m.g, Thhalv10020601m.g, Thhalv10020602m.g, Thhalv10020609m.g, Thhalv10020613m.g, Thhalv10020621m.g, Thhalv10020635m.g, Thhalv10020644m.g, Thhalv10020667m.g, Thhalv10020670m.g, Thhalv10020676m.g, Thhalv10020678m.g, Thhalv10020679m.g, Thhalv10020680m.g, Thhalv10020681m.g, Thhalv10020682m.g, Thhalv10020687m.g, Thhalv10020694m.g, Thhalv10020696m.g,
Thhalv10020711m.g, Thhalv10020714m.g, Thhalv10020721m.g, Thhalv10020725m.g, Thhalv10020726m.g, Thhalv10020734m.g, Thhalv10020746m.g, Thhalv10020764m.g, Thhalv10020765m.g, Thhalv10020770m.g, Thhalv10020775m.g, Thhalv10020778m.g, Thhalv10020781m.g, Thhalv10020782m.g, Thhalv10020783m.g, Thhalv10020787m.g, Thhalv10020790m.g, Thhalv10020795m.g, Thhalv10020807m.g, Thhalv10020818m.g, Thhalv10020819m.g, Thhalv10020820m.g, Thhalv10020827m.g, Thhalv10020833m.g, Thhalv10020835m.g,
Thhalv10020839m.g, Thhalv10020849m.g, Thhalv10020858m.g, Thhalv10020859m.g, Thhalv10020874m.g, Thhalv10020875m.g, Thhalv10020876m.g, Thhalv10020877m.g, Thhalv10020890m.g, Thhalv10020893m.g, Thhalv10020899m.g, Thhalv10020910m.g, Thhalv10020917m.g, Thhalv10020918m.g, Thhalv10020937m.g, Thhalv10020951m.g, Thhalv10020958m.g, Thhalv10020960m.g, Thhalv10020966m.g, Thhalv10020967m.g, Thhalv10020977m.g, Thhalv10020978m.g, Thhalv10020984m.g, Thhalv10020998m.g, Thhalv10021002m.g,
Thhalv10021004m.g, Thhalv10021007m.g, Thhalv10021022m.g, Thhalv10021023m.g, Thhalv10021043m.g, Thhalv10021044m.g, Thhalv10021051m.g, Thhalv10021056m.g, Thhalv10021058m.g, Thhalv10021060m.g, Thhalv10021068m.g, Thhalv10021069m.g, Thhalv10021070m.g, Thhalv10021072m.g, Thhalv10021074m.g, Thhalv10021081m.g, Thhalv10021085m.g, Thhalv10021096m.g, Thhalv10021100m.g, Thhalv10021103m.g, Thhalv10021105m.g, Thhalv10021124m.g, Thhalv10021125m.g, Thhalv10021131m.g, Thhalv10021133m.g,
Thhalv10021137m.g, Thhalv10021141m.g, Thhalv10021158m.g, Thhalv10021169m.g, Thhalv10021182m.g, Thhalv10021195m.g, Thhalv10021199m.g, Thhalv10021229m.g, Thhalv10021231m.g, Thhalv10021233m.g, Thhalv10021235m.g, Thhalv10021242m.g, Thhalv10021244m.g, Thhalv10021250m.g, Thhalv10021267m.g, Thhalv10021276m.g, Thhalv10021281m.g, Thhalv10021287m.g, Thhalv10021293m.g, Thhalv10021297m.g, Thhalv10021302m.g, Thhalv10021307m.g, Thhalv10021313m.g, Thhalv10021322m.g, Thhalv10021324m.g,
Thhalv10021327m.g, Thhalv10021329m.g, Thhalv10021330m.g, Thhalv10021334m.g, Thhalv10021339m.g, Thhalv10021341m.g, Thhalv10021345m.g, Thhalv10021350m.g, Thhalv10021351m.g, Thhalv10021368m.g, Thhalv10021375m.g, Thhalv10021379m.g, Thhalv10021383m.g, Thhalv10021392m.g, Thhalv10021398m.g, Thhalv10021408m.g, Thhalv10021410m.g, Thhalv10021411m.g, Thhalv10021414m.g, Thhalv10021423m.g, Thhalv10021424m.g, Thhalv10021431m.g, Thhalv10021442m.g, Thhalv10021447m.g, Thhalv10021455m.g,
Thhalv10021457m.g, Thhalv10021460m.g, Thhalv10021462m.g, Thhalv10021479m.g, Thhalv10021484m.g, Thhalv10021493m.g, Thhalv10021494m.g, Thhalv10021503m.g, Thhalv10021520m.g, Thhalv10021529m.g, Thhalv10021533m.g, Thhalv10021538m.g, Thhalv10021553m.g, Thhalv10021555m.g, Thhalv10021556m.g, Thhalv10021558m.g, Thhalv10021561m.g, Thhalv10021569m.g, Thhalv10021583m.g, Thhalv10021585m.g, Thhalv10021586m.g, Thhalv10021598m.g, Thhalv10021600m.g, Thhalv10021608m.g, Thhalv10021630m.g,
Thhalv10021632m.g, Thhalv10021653m.g, Thhalv10021664m.g, Thhalv10021668m.g, Thhalv10021675m.g, Thhalv10021676m.g, Thhalv10021680m.g, Thhalv10021683m.g, Thhalv10021688m.g, Thhalv10021692m.g, Thhalv10021701m.g, Thhalv10021706m.g, Thhalv10021707m.g, Thhalv10021710m.g, Thhalv10021717m.g, Thhalv10021723m.g, Thhalv10021725m.g, Thhalv10021734m.g, Thhalv10021747m.g, Thhalv10021750m.g, Thhalv10021756m.g, Thhalv10021758m.g, Thhalv10021765m.g, Thhalv10021772m.g, Thhalv10021773m.g,
Thhalv10021774m.g, Thhalv10021775m.g, Thhalv10021783m.g, Thhalv10021790m.g, Thhalv10021795m.g, Thhalv10021798m.g, Thhalv10021803m.g, Thhalv10021828m.g, Thhalv10021839m.g, Thhalv10021841m.g, Thhalv10021842m.g, Thhalv10021843m.g, Thhalv10021847m.g, Thhalv10021849m.g, Thhalv10021853m.g, Thhalv10021855m.g, Thhalv10021868m.g, Thhalv10021871m.g, Thhalv10021872m.g, Thhalv10021897m.g, Thhalv10021903m.g, Thhalv10021906m.g, Thhalv10021911m.g, Thhalv10021934m.g, Thhalv10021938m.g,
Thhalv10021945m.g, Thhalv10021953m.g, Thhalv10021963m.g, Thhalv10021965m.g, Thhalv10021966m.g, Thhalv10021975m.g, Thhalv10021981m.g, Thhalv10021983m.g, Thhalv10021990m.g, Thhalv10021998m.g, Thhalv10022001m.g, Thhalv10022002m.g, Thhalv10022003m.g, Thhalv10022009m.g, Thhalv10022011m.g, Thhalv10022023m.g, Thhalv10022026m.g, Thhalv10022029m.g, Thhalv10022030m.g, Thhalv10022038m.g, Thhalv10022042m.g, Thhalv10022044m.g, Thhalv10022049m.g, Thhalv10022055m.g, Thhalv10022057m.g,
Thhalv10022058m.g, Thhalv10022077m.g, Thhalv10022084m.g, Thhalv10022099m.g, Thhalv10022113m.g, Thhalv10022118m.g, Thhalv10022119m.g, Thhalv10022120m.g, Thhalv10022140m.g, Thhalv10022149m.g, Thhalv10022158m.g, Thhalv10022161m.g, Thhalv10022163m.g, Thhalv10022168m.g, Thhalv10022176m.g, Thhalv10022189m.g, Thhalv10022193m.g, Thhalv10022196m.g, Thhalv10022207m.g, Thhalv10022211m.g, Thhalv10022214m.g, Thhalv10022229m.g, Thhalv10022231m.g, Thhalv10022235m.g, Thhalv10022244m.g,
Thhalv10022256m.g, Thhalv10022262m.g, Thhalv10022270m.g, Thhalv10022273m.g, Thhalv10022277m.g, Thhalv10022280m.g, Thhalv10022288m.g, Thhalv10022296m.g, Thhalv10022298m.g, Thhalv10022306m.g, Thhalv10022307m.g, Thhalv10022323m.g, Thhalv10022332m.g, Thhalv10022336m.g, Thhalv10022340m.g, Thhalv10022343m.g, Thhalv10022346m.g, Thhalv10022351m.g, Thhalv10022356m.g, Thhalv10022365m.g, Thhalv10022368m.g, Thhalv10022373m.g, Thhalv10022379m.g, Thhalv10022380m.g, Thhalv10022386m.g,
Thhalv10022389m.g, Thhalv10022417m.g, Thhalv10022424m.g, Thhalv10022425m.g, Thhalv10022427m.g, Thhalv10022436m.g, Thhalv10022442m.g, Thhalv10022448m.g, Thhalv10022455m.g, Thhalv10022459m.g, Thhalv10022460m.g, Thhalv10022467m.g, Thhalv10022476m.g, Thhalv10022480m.g, Thhalv10022482m.g, Thhalv10022483m.g, Thhalv10022489m.g, Thhalv10022490m.g, Thhalv10022497m.g, Thhalv10022501m.g, Thhalv10022503m.g, Thhalv10022507m.g, Thhalv10022512m.g, Thhalv10022519m.g, Thhalv10022528m.g
